L-serine biosynthesis in Virgibacillus salinus

Class: Amino-acid biosynthesis. Proteins placed by automatic annotation (unreviewed entries).

Sub-pathway: L-serine from 3-phospho-D-glycerate
Step 1 of 3: phosphoglycerate dehydrogenase (EC 1.1.1.95); 2-oxoglutarate reductase (EC 1.1.1.399). Genes: SAMN05216231_2675 (A0A1H1E155)
  (2R)-3-phosphoglycerate + NAD(+) = 3-phosphooxypyruvate + NADH + H(+) [RHEA:12641]
  (R)-2-hydroxyglutarate + NAD(+) = 2-oxoglutarate + NADH + H(+) [RHEA:49612]
